Organism: Parastrongyloides trichosuri. Proteins placed by automatic annotation (unreviewed entries).

Sub-pathway: CTP from cytidine
Step 1 of 3: uridine/cytidine kinase (EC 2.7.1.48). Genes: A0A0N4Z390, A0A0N4ZLU3
  cytidine + ATP = CMP + ADP + H(+) [RHEA:24674]
  uridine + ATP = UMP + ADP + H(+) [RHEA:16825]

Pathway: CTP biosynthesis via salvage pathway (pyrimidine metabolism) in Parastrongyloides trichosuri.
